(S)-allantoin degradation in Roseinatronobacter bogoriensis subsp. barguzinensis

Class: Nitrogen metabolism. Proteins placed by automatic annotation (unreviewed entries).

Member: ureidoglycolate lyase (EC 4.3.2.3). Genes: allA (BG454_08450, A0A2K8KA60)
  (S)-ureidoglycolate = urea + glyoxylate [RHEA:11304]
